Organism: Rubripirellula amarantea. Proteins placed by automatic annotation (unreviewed entries).

Sub-pathway: GDP-L-fucose from GDP-alpha-D-mannose
Step 2 of 2: GDP-L-fucose synthase (EC 1.1.1.271). Genes: fcl (Pla22_33400, A0A5C5WJ55)
  GDP-beta-L-fucose + NADP(+) = GDP-4-dehydro-alpha-D-rhamnose + NADPH + H(+) [RHEA:18885]

Pathway: GDP-L-fucose biosynthesis via de novo pathway (nucleotide-sugar biosynthesis) in Rubripirellula amarantea.
